Organism: Kumtagia ephedrae. Proteins placed by automatic annotation (unreviewed entries).

Sub-pathway: UDP-N-acetyl-alpha-D-glucosamine from N-acetyl-alpha-D-glucosamine 1-phosphate
Step 1 of 1: UDP-N-acetylglucosamine diphosphorylase (EC 2.7.7.23); glucosamine-1-phosphate N-acetyltransferase (EC 2.3.1.157). Genes: glmU (C7I84_05430, A0A2P7SPV6)
  N-acetyl-alpha-D-glucosamine 1-phosphate + UTP + H(+) = UDP-N-acetyl-alpha-D-glucosamine + diphosphate [RHEA:13509]
  alpha-D-glucosamine 1-phosphate + acetyl-CoA = N-acetyl-alpha-D-glucosamine 1-phosphate + CoA + H(+) [RHEA:13725]

Pathway: UDP-N-acetyl-alpha-D-glucosamine biosynthesis (nucleotide-sugar biosynthesis) in Kumtagia ephedrae.
